Photosynthesis - Pseudosulfitobacter sp. DSM 107133
KEGG pathway psdm00195
Organism: Pseudosulfitobacter sp. DSM 107133
The steps and any description are KEGG's general ones. This genome's genes are matched to them by orthology.
Only part of this genome's gene assignments is listed here.
Class: Metabolism > Energy metabolism

[Genes]
- atpE_2 (DSM107133_03170): F-type H+-transporting ATPase subunit c [K02110]
- atpA_3 (DSM107133_02839): F-type H+/Na+-transporting ATPase subunit alpha [K02111; EC 7.1.2.2, 7.2.2.1]
- atpD_2 (DSM107133_02837): F-type H+/Na+-transporting ATPase subunit beta [K02112; EC 7.1.2.2, 7.2.2.1]
- atpC (DSM107133_02836): F-type H+-transporting ATPase subunit epsilon [K02114]

[Modules complete in this genome]
- F-type ATPase, prokaryotes and chloroplasts (M00157)
